1,6-anhydro-N-acetylmuramate degradation in Paenibacillus silvestris

Class: Amino-sugar metabolism. Proteins placed by automatic annotation (unreviewed entries).

Member: anhydro-N-acetylmuramic acid kinase (EC 2.7.1.170). Genes: anmK (GQF01_17480, A0A6L8V2Y6)
  1,6-anhydro-N-acetyl-beta-muramate + ATP + H2O = N-acetyl-D-muramate 6-phosphate + ADP + H(+) [RHEA:24952]
